kmar (Kluyveromyces_marxianus-GEM): genome-scale metabolic model of Kluyveromyces marxianus

The model has 1698 reactions, 1427 metabolites and 914 genes. Metabolites by compartment: cytoplasm 786, extracellular 307, mitochondrion 288, endoplasmic_reticulum 46.

Subsystems (reactions, genes):
- Transporters pathway: 691, 285
- Fatty acid biosynthesis: 79, 8
- Reactions with no subsystem: 78, 107
- Purine metabolism: 63, 53
- Pyrimidine metabolism: 53, 25
- Glycerophospholipid metabolism: 38, 30
- Cysteine and methionine metabolism: 36, 28
- Arginine and proline metabolism: 35, 41
- Pyruvate metabolism: 32, 37
- Glycine, serine and threonine metabolism: 31, 39
- Glycolysis / Gluconeogenesis: 31, 44
- N-Glycan biosynthesis: 31, 19
- Alanine, aspartate and glutamate metabolism: 28, 26
- Tyrosine metabolism: 27, 19
- Citrate cycle TCA cycle): 26, 29
- Fatty acid metabolism: 25, 9
- Valine, leucine and isoleucine biosynthesis: 24, 10
- One carbon pool by folate: 24, 15
- Phenylalanine, tyrosine and tryptophan biosynthesis: 22, 16
- Carbon fixation pathways in prokaryotes: 22, 21
- Methane metabolism: 22, 32
- Biosynthesis of unsaturated fatty acids: 21, 12
- Amino sugar and nucleotide sugar metabolism: 20, 20
- Folate biosynthesis: 20, 8
- Glyoxylate and dicarboxylate metabolism: 19, 20
- Lysine biosynthesis: 18, 11
- Carbon fixation in photosynthetic organisms: 18, 19
- Aminoacyl-tRNA biosynthesis: 17, 32
- Valine, leucine and isoleucine degradation: 17, 7
- Sphingolipid metabolism: 17, 15
- Pentose phosphate pathway: 17, 19
- Starch and sucrose metabolism: 17, 18
- Various types of N-glycan biosynthesis: 17, 11
- Nicotinate and nicotinamide metabolism: 17, 11
- Inositol phosphate metabolism: 16, 20
- Fatty acid elongation: 14, 4
- Ubiquinone and other terpenoid-quinone biosynthesis: 14, 12
- Fructose and mannose metabolism: 14, 17
- Pantothenate and CoA biosynthesis: 13, 11
- Glutathione metabolism: 13, 18
- Histidine metabolism: 13, 14
- Propanoate metabolism: 13, 16
- Porphyrin and chlorophyll metabolism: 13, 12
- Lysine degradation: 13, 17
- Glycerolipid metabolism: 13, 26
- Butanoate metabolism: 12, 15
- Steroid biosynthesis: 12, 12
- beta-Alanine metabolism: 11, 14
- Terpenoid backbone biosynthesis: 11, 10
- Riboflavin metabolism: 10, 11
- Nitrogen metabolism: 10, 13
- Galactose metabolism: 9, 10
- Sulfur metabolism: 8, 12
- Vitamin B6 metabolism: 7, 6
- Thiamine metabolism: 7, 6
- Phenylalanine metabolism: 7, 11
- alpha-Linolenic acid metabolism: 6, 2
- Pentose and glucuronate interconversions: 6, 10
- Selenocompound metabolism: 6, 8
- Glucosinolate biosynthesis: 6, 1
- Cyanoamino acid metabolism: 5, 7
- Drug metabolism - cytochrome P450: 5, 9
- Lipoic acid metabolism: 4, 2
- Caprolactam degradation: 4, 13
- Tryptophan metabolism: 4, 5
- Spontaneous: 4, 4
- Biotin metabolism: 3, 4
- Streptomycin biosynthesis: 3, 4
- Sesquiterpenoid and triterpenoid biosynthesis: 3, 2
- D-Glutamine and D-glutamate metabolism: 3, 7
- C5-Branched dibasic acid metabolism: 3, 3
- Synthesis and degradation of ketone bodies: 2, 2
- D-Arginine and D-ornithine metabolism: 2, 3
- Ether lipid metabolism: 2, 1
- Limonene and pinene degradation: 2, 1
- Geraniol degradation: 2, 2
- Ascorbate and aldarate metabolism: 2, 6
- Primary bile acid biosynthesis: 2, 2
- Benzoate degradation: 2, 2
- Styrene degradation: 2, 5
- Tetracycline biosynthesis: 1, 1
- Carotenoid biosynthesis: 1, 1
- Other types of O-glycan biosynthesis: 1, 5
- Taurine and hypotaurine metabolism: 1, 2
- Phosphonate and phosphinate metabolism: 1, 1
- Steroid hormone biosynthesis: 1, 2
- Toluene degradation: 1, 2
- Isoquinoline alkaloid biosynthesis: 1, 4
- Novobiocin biosynthesis: 1, 4
- Tropane, piperidine and pyridine alkaloid biosynthesis: 1, 4
- Benzoxazinoid biosynthesis: 1, 1
- Retinol metabolism: 1, 7
- Drug metabolism - other enzymes: 1, 2
- Biomass Pathway: 1, 2
- Aminobenzoate degradation: 1, 1
- Butirosin and neomycin biosynthesis: 1, 1
- Atrazine degradation: 1, 1